MapMan bin: Cell cycle organisation > cell cycle control > cyclin-dependent regulation > cyclin activities > cyclin (CYCJ)
Species: Physcomitrium patens
Database: MapMan bin assignment (PLAZA 5.0)
Identifier: 13.1.1.1.6
Parent bin: Cell cycle organisation > cell cycle control > cyclin-dependent regulation > cyclin activities

Genes assigned to this bin (1):
- LOC112287471 (cyclin-J18-like)
